AGORA2 Bacteroides coprosuis DSM 18011: Cholesterol metabolism
Organism: Bacteroides coprosuis DSM 18011
4 reactions and 3 genes.

1. Dimethylallyltranstransferase (DMATT), EC 2.5.1.1
   Dimethylallyl diphosphate + Isopentenyl diphosphate → Geranyl diphosphate + Diphosphate  (cytosol)
   Genes: unknown genes and BCOP_RS00375 and unknown gene

2. Geranyltranstransferase (GRTT), EC 2.5.1.10
   Geranyl diphosphate + Isopentenyl diphosphate → Farnesyl diphosphate + Diphosphate  (cytosol)
   Genes: unknown genes and BCOP_RS00375 and unknown gene

3. Farnesyltranstransferase (FRTT), EC 2.5.1.29
   Farnesyl diphosphate + Isopentenyl diphosphate → 2-trans,6-trans,10-trans-geranylgeranyl diphosphate(3-) + Diphosphate  (cytosol)
   Genes: BCOP_RS00375

4. Farnesyltranstransferase (Trans, Trans, Cis-Geranylgeranyl Diphosphate-Generating) (FT), EC 2.5.1.-
   Farnesyl diphosphate + Isopentenyl diphosphate → Diphosphate + trans,trans,cis-Geranylgeranyl diphosphate  (cytosol)
   Genes: BCOP_RS03075 or BCOP_RS01790